# Carbohydrate metabolism > nucleotide sugar biosynthesis > UDP-D-glucuronic acid biosynthesis

Organism: Oryza sativa Japonica Group
Source: MapMan bin assignment (MapMan store resource 541)

Carbohydrate metabolism > nucleotide sugar biosynthesis > UDP-D-glucuronic acid biosynthesis > UDP-D-glucose 6-dehydrogenase (5):
LOC4333156, LOC4334169, LOC4352147, LOC4352146, LOC4333410

Carbohydrate metabolism > nucleotide sugar biosynthesis > UDP-D-glucuronic acid biosynthesis > myo-inositol oxidation pathway (MIOP) (3):
- LOC4341305 (probable inositol oxygenase)
- LOC4341967 (UDP-sugar pyrophosphorylase-like)
- LOC4350084 (glucuronokinase 1)

Identifier: 3.13.3
Parent bin: Carbohydrate metabolism > nucleotide sugar biosynthesis
Child terms with annotated genes: Carbohydrate metabolism > nucleotide sugar biosynthesis > UDP-D-glucuronic acid biosynthesis > UDP-D-glucose 6-dehydrogenase (5); Carbohydrate metabolism > nucleotide sugar biosynthesis > UDP-D-glucuronic acid biosynthesis > myo-inositol oxidation pathway (MIOP) (3)
